A KEGG organism pathway
Organism: Pseudomonas fakonensis (Prokaryotes > Bacteria > other Gammaproteobacteria > Pseudomonas)
Genes are placed on KEGG's reference pathway by orthology. The organism may not use every step.

Reactions:
- D-Glucose 1-phosphate => dTDP-glucose. dTTP + D-Glucose 1-phosphate <=> Diphosphate + dTDP-glucose (R02328, EC 2.7.7.24). Catalysed by glucose-1-phosphate thymidylyltransferase: rfbA (KSS94_25605).
- dTDP-glucose => dTDP-4-oxo-6-deoxy-D-glucose. dTDP-glucose <=> dTDP-4-oxo-6-deoxy-D-glucose + H2O (R06513, EC 4.2.1.46). Catalysed by dTDP-glucose 4,6-dehydratase: rfbB (KSS94_25600).

The pathway described above: Acarbose and validamycin biosynthesis - Pseudomonas fakonensis
KEGG pathway pfak00525
Class: Metabolism > Biosynthesis of other secondary metabolites
